# Photosynthesis > photophosphorylation > linear electron flow > ferredoxin-NADP reductase (FNR) activity > FNR membrane-tethering

Organism: Musa acuminata
Source: MapMan bin assignment (PLAZA 5.0)

Photosynthesis > photophosphorylation > linear electron flow > ferredoxin-NADP reductase (FNR) activity > FNR membrane-tethering > FNR-recruitment protein (TROL) (1):
Ma10_g14600

Photosynthesis > photophosphorylation > linear electron flow > ferredoxin-NADP reductase (FNR) activity > FNR membrane-tethering > FNR-interacting protein (TIC62) (1):
Ma08_g04750

Identifier: 1.1.5.2.2
Parent bin: Photosynthesis > photophosphorylation > linear electron flow > ferredoxin-NADP reductase (FNR) activity
Child terms with annotated genes: Photosynthesis > photophosphorylation > linear electron flow > ferredoxin-NADP reductase (FNR) activity > FNR membrane-tethering > FNR-recruitment protein (TROL) (1); Photosynthesis > photophosphorylation > linear electron flow > ferredoxin-NADP reductase (FNR) activity > FNR membrane-tethering > FNR-interacting protein (TIC62) (1)
